Monobactam biosynthesis - Enterococcus mundtii
KEGG pathway emu00261
Organism: Enterococcus mundtii (Prokaryotes > Bacteria > Bacilli > Enterococcus)
Projected from a reference pathway through KEGG orthologs, so not all of it need apply to this organism.
Class: Metabolism > Biosynthesis of other secondary metabolites

Reactions
L-Aspartate => 4-Phospho-L-aspartate. ATP + L-Aspartate <=> ADP + 4-Phospho-L-aspartate (R00480, EC 2.7.2.4). Catalysed by aspartate kinase: lysC (EMQU_0456).
Pyruvate + L-Aspartate 4-semialdehyde => (2S,4S)-4-Hydroxy-2,3,4,5-tetrahydrodipicolinate. L-Aspartate 4-semialdehyde + Pyruvate <=> (2S,4S)-4-Hydroxy-2,3,4,5-tetrahydrodipicolinate + H2O (R10147, EC 4.3.3.7). Catalysed by 4-hydroxy-tetrahydrodipicolinate synthase: EMQU_0452.
(2S,4S)-4-Hydroxy-2,3,4,5-tetrahydrodipicolinate => 2,3,4,5-Tetrahydrodipicolinate. 2,3,4,5-Tetrahydrodipicolinate + NAD+ + H2O <=> (2S,4S)-4-Hydroxy-2,3,4,5-tetrahydrodipicolinate + NADH + H+ (R04198, EC 1.17.1.8). Catalysed by 4-hydroxy-tetrahydrodipicolinate reductase: dapB (EMQU_0453).
(2S,4S)-4-Hydroxy-2,3,4,5-tetrahydrodipicolinate => 2,3,4,5-Tetrahydrodipicolinate. 2,3,4,5-Tetrahydrodipicolinate + NADP+ + H2O <=> (2S,4S)-4-Hydroxy-2,3,4,5-tetrahydrodipicolinate + NADPH + H+ (R04199, EC 1.17.1.8). Catalysed by 4-hydroxy-tetrahydrodipicolinate reductase: dapB.

Other genes on the map
asd (EMQU_0455): aspartate-semialdehyde dehydrogenase [K00133; EC 1.2.1.11]
